A KEGG organism pathway
Organism: Pseudogulbenkiania sp. NH8B (Prokaryotes > Bacteria > Betaproteobacteria > Pseudogulbenkiania)
Projected from a reference pathway through KEGG orthologs, so not all of it need apply to this organism.

[Reaction sequence 1 (genes listed for only part of it)]
Step 1: 5-Phospho-alpha-D-ribose 1-diphosphate <=> 1-(5-Phospho-D-ribosyl)-ATP. 1-(5-Phospho-D-ribosyl)-ATP + Diphosphate <=> ATP + 5-Phospho-alpha-D-ribose 1-diphosphate (R01071, EC 2.4.2.17). Catalysed by ATP phosphoribosyltransferase: NH8B_3834; ATP phosphoribosyltransferase regulatory subunit: NH8B_3148.
Step 2: 1-(5-Phospho-D-ribosyl)-ATP => Phosphoribosyl-AMP. 1-(5-Phospho-D-ribosyl)-ATP + H2O <=> Phosphoribosyl-AMP + Diphosphate (R04035, EC 3.6.1.31). Catalysed by phosphoribosyl-ATP pyrophosphohydrolase: NH8B_3826.
Step 3: Phosphoribosyl-AMP => 5-(5-Phospho-D-ribosylaminoformimino)-1-(5-phosphoribosyl)-imidazole-4-carboxamide. Phosphoribosyl-AMP + H2O <=> 5-(5-Phospho-D-ribosylaminoformimino)-1-(5-phosphoribosyl)-imidazole-4-carboxamide (R04037, EC 3.5.4.19). Catalysed by phosphoribosyl-AMP cyclohydrolase: NH8B_3827.
Step 4: 5-(5-Phospho-D-ribosylaminoformimino)-1-(5-phosphoribosyl)-imidazole-4-carboxamide <=> N-(5'-Phospho-D-1'-ribulosylformimino)-5-amino-1-(5''-phospho-D-ribosyl)-4-imidazolecarboxamide (R04640, EC 5.3.1.16). Catalysed by phosphoribosylformimino-5-aminoimidazole carboxamide ribotide isomerase: NH8B_3829.
Step 5: N-(5'-Phospho-D-1'-ribulosylformimino)-5-amino-1-(5''-phospho-D-ribosyl)-4-imidazolecarboxamide => D-erythro-1-(Imidazol-4-yl)glycerol 3-phosphate. N-(5'-Phospho-D-1'-ribulosylformimino)-5-amino-1-(5''-phospho-D-ribosyl)-4-imidazolecarboxamide + L-Glutamine <=> D-erythro-1-(Imidazol-4-yl)glycerol 3-phosphate + 1-(5'-Phosphoribosyl)-5-amino-4-imidazolecarboxamide + L-Glutamate (R04558, EC 4.3.2.10). Catalysed by imidazole glycerol-phosphate synthase subunit HisF: NH8B_3828; imidazole glycerol-phosphate synthase subunit HisH: NH8B_3830.
Step 6: D-erythro-1-(Imidazol-4-yl)glycerol 3-phosphate => 3-(Imidazol-4-yl)-2-oxopropyl phosphate. D-erythro-1-(Imidazol-4-yl)glycerol 3-phosphate <=> 3-(Imidazol-4-yl)-2-oxopropyl phosphate + H2O (R03457, EC 4.2.1.19). Catalysed by imidazoleglycerol-phosphate dehydratase: NH8B_3831.
Step 7: 3-(Imidazol-4-yl)-2-oxopropyl phosphate <=> L-Histidinol phosphate. L-Histidinol phosphate + 2-Oxoglutarate <=> 3-(Imidazol-4-yl)-2-oxopropyl phosphate + L-Glutamate (R03243, EC 2.6.1.9). Catalysed by histidinol-phosphate aminotransferase: NH8B_3762, NH8B_3832, NH8B_4017.
Step 8: L-Histidinol phosphate => L-Histidinol. Reaction R03013. No gene is listed for this step.
Step 9: L-Histidinol => L-Histidinal. L-Histidinol + NAD+ <=> L-Histidinal + NADH + H+ (R03012, EC 1.1.1.23). Catalysed by histidinol dehydrogenase: NH8B_3833.
Step 10: L-Histidinal => L-Histidine. L-Histidinal + H2O + NAD+ <=> L-Histidine + NADH + H+ (R01163, EC 1.1.1.23). Catalysed by histidinol dehydrogenase: NH8B_3833.

[Reaction sequence 2]
Step 1: L-Histidine => Urocanate. L-Histidine <=> Urocanate + Ammonia (R01168, EC 4.3.1.3). Catalysed by histidine ammonia-lyase: NH8B_4085.
Step 2: Urocanate => 4-Imidazolone-5-propanoate. 4-Imidazolone-5-propanoate <=> Urocanate + H2O (R02914, EC 4.2.1.49). Catalysed by urocanate hydratase: NH8B_4084.
Step 3: 4-Imidazolone-5-propanoate => N-Formimino-L-glutamate. 4-Imidazolone-5-propanoate + H2O <=> N-Formimino-L-glutamate (R02288, EC 3.5.2.7). Catalysed by imidazolonepropionase: NH8B_4083.
Step 4: N-Formimino-L-glutamate => N-Formyl-L-glutamate. N-Formimino-L-glutamate + H2O <=> N-Formyl-L-glutamate + Ammonia (R02286, EC 3.5.3.13). Catalysed by formimidoylglutamate deiminase: NH8B_3769.
Step 5: N-Formyl-L-glutamate => L-Glutamate. N-Formyl-L-glutamate + H2O <=> Formate + L-Glutamate (R00525, EC 3.5.1.68). Catalysed by N-formylglutamate deformylase: NH8B_3768.

This pathway is Histidine metabolism - Pseudogulbenkiania sp. NH8B.
KEGG pathway pse00340
Class: Metabolism > Amino acid metabolism

[Modules complete in this genome]
Histidine biosynthesis, PRPP => histidine (M00026)
Histidine degradation, histidine => N-formiminoglutamate => glutamate (M00045)
